Organism: Manihot esculenta
Source: CassavaCyc enzyme list, placed on PMN pathways by enzyme name (computationally predicted pathway/genome database)

Reactions in order:
1. H2O + adenosine => D-ribofuranose + adenine (EC 3.2.2.7)
   enzyme: adenosine nucleosidase, encoded by Manes.03G189100, Manes.04G041950, Manes.15G019300, Manes.15G019400
2. adenine + 5-phospho-α-D-ribose 1-diphosphate => AMP + diphosphate (EC 2.4.2.7)
   enzyme: adenine phosphoribosyltransferase, encoded by Manes.11G057500, Manes.03G013600, Manes.05G181000, Manes.16G123000, Manes.01G077400, Manes.02G036700, Manes.18G045401, Manes.04G112000

Genes (12): Manes.03G189100, Manes.04G041950, Manes.15G019300, Manes.15G019400, Manes.11G057500, Manes.03G013600, Manes.05G181000, Manes.16G123000, Manes.01G077400, Manes.02G036700, Manes.18G045401, Manes.04G112000

The pathway described above is: adenine and adenosine salvage II

Identifier: PWY-6605
Synonyms: adenosine nucleosides salvage II
Pathway class: Adenine and Adenosine Salvage
Linked pathways: adenosine -> adenosine nucleotides degradation II
Evidence in the reference record: experimental

Summary (from the reference record of this pathway):
Adenosine nucleotides can be synthesized de novo. In that route AMP (AMP) is synthesized via inosine-5'-phosphate (IMP) and adenylo-succinate, which is converted to AMP by the action of adenylosuccinate lyase (see adenosine nucleotides de novo biosynthesis). Note that the free base adenine or the ribonucleoside adenosine are not produced via the de novo pathway. Many organisms can also recycle adenosine nucleotides by a combination of degradation and salvage pathways. The degradation pathways are responsible for the conversion of the nucleotides to the nucleoside (adenosine) and free base form (adenine), and further degradation to compounds that can be catabolized to basic building blocks (for example, see adenosine nucleotides degradation II). The pathway described here is found in both prokaryotic and eukaryotic organisms. In it the purine nucleoside is first hydrolyzed to ribose and an adenine base by nucleoside hydrolases. The bases are then converted to the mononucleotide form AMP by adenine-guanine phosphoribosyltransferase, which utilizes 5-phospho-α-D-ribose 1-diphosphate. The pathway has been described in both prokaryotes [PMID 4328693, 11027694] and green plants [PMID 861230, 12010467]. Other routes from adenosine to AMP are described in adenine and adenosine salvage I and adenine and adenosine salvage VI.
